Organism: Danio rerio

Inferred computationally, by protein orthology, from the curated human pathway; names of forms and residue numbers follow that pathway's proteins.

Steps (the source gives no order):

(1) Binding of TFIIIC to Type 2 promoter
Inputs: DNA with RNA Polymerase III Type 2 Closed Promoter + TFIIIC
Outputs: TFIIIC:Type 2 Promoter Complex
Takes place in: nucleoplasm
Where:
  TFIIIC = complex of GTF3C2, GTF3C6, GTF3C4, GTF3C3, Ghost homologue of GTF3C1, GTF3C5
  TFIIIC:Type 2 Promoter Complex = complex of DNA with RNA Polymerase III Type 2 Closed Promoter, TFIIIC
References, PMID: 3528868, 1447193, 2732244, 10373544, 8754815, 2303478, 10523658

(2) Recruitment of RNA Polymerase III to the TFIIIB:TFIIIC: Type 2 Promoter Complex
Inputs: TFIIIB:TFIIIC:Type 2 Promoter Complex + RNA Polymerase III Holoenzyme
Outputs: RNA Polymerase III:TFIIIB:TFIIIC:Type 2 Promoter Complex
Takes place in: nucleoplasm
Where:
  TFIIIB:TFIIIC:Type 2 Promoter Complex = complex of TFIIIC:Type 2 Promoter Complex, TFIIIB-Type 1 and 2 Promoter Selective Complex
  TFIIIB-Type 1 and 2 Promoter Selective Complex = complex of Ghost homologue of BDP1, brf1a, TBP
  RNA Polymerase III Holoenzyme = complex of Ghost homologue of POLR1D, POLR2F, polr2eb, Ghost homologue of POLR3A, HsRPC4:HsRPC5, HsRPC8:HsRPC9, POLR2H, Ghost homologue of POLR3K, POLR3B, POLR1C, POLR2L, POLR2K, HsRPC6:HsRPC3:HsRPC7
  HsRPC4:HsRPC5 = complex of Ghost homologue of POLR3D, POLR3E
  HsRPC8:HsRPC9 = complex of POLR3H, CRCP
  HsRPC6:HsRPC3:HsRPC7 = complex of POLR3F, POLR3C, polr3glb
  RNA Polymerase III:TFIIIB:TFIIIC:Type 2 Promoter Complex = complex of TFIIIB:TFIIIC:Type 2 Promoter Complex, RNA Polymerase III Holoenzyme
References, PMID: 12381659, 11419933

Participating genes (20): A0A2R8RJ69, brf1a, crcp, gtf3c2, gtf3c3, gtf3c5, gtf3c6, polr1c, polr2eb, polr2f, polr2h, polr2k, polr2l, polr3b, polr3c, polr3e, polr3f, polr3glb, polr3h, tbp

Pathway: RNA Polymerase III Transcription Initiation From Type 2 Promoter
Reactome R-DRE-76066

Part of: RNA Polymerase III Transcription Initiation